Sucrose biosynthesis in Brassica napus

Class: Glycan biosynthesis. Proteins placed by automatic annotation (unreviewed entries).

Sub-pathway: sucrose from D-fructose 6-phosphate and UDP-alpha-D-glucose
Step 1 of 2: sucrose-phosphate synthase (EC 2.4.1.14). Genes: BnaC05g02930D (GSBRNA2T00002805001, A0A078FUZ5), BnaC09g37470D (GSBRNA2T00059319001, A0A078HBM9), BnaA02g23460D (GSBRNA2T00072498001, A0A078HUU7), BnaA02g04800D (GSBRNA2T00081377001, A0A078I5D5)
  beta-D-fructose 6-phosphate + UDP-alpha-D-glucose = sucrose 6(F)-phosphate + UDP + H(+) [RHEA:22172]
Step 2 of 2: sucrose-phosphate phosphatase (EC 3.1.3.24). Genes: BnaA04g05530D (GSBRNA2T00021746001, A0A078GCU0), BnaC04g44820D (GSBRNA2T00051433001, A0A078H3X2), BnaA04g20850D (GSBRNA2T00069645001, A0A078HRG9), BnaA05g15220D (GSBRNA2T00077498001, A0A078I1E9), BnaCnng46880D (GSBRNA2T00045741001, A0A078JJ75)
  sucrose 6(F)-phosphate + H2O = sucrose + phosphate [RHEA:19289]
